Pathway: Streptomycin biosynthesis - Candidatus Vallotiella hemipterorum
KEGG pathway vtr00521
Organism: Candidatus Vallotiella hemipterorum (Prokaryotes > Bacteria > Betaproteobacteria > Vallotiella)
Projected from a reference pathway through KEGG orthologs, so not all of it need apply to this organism.
Class: Metabolism > Biosynthesis of other secondary metabolites

Streptomycin is an aminocyclitol-aminoglycoside antibiotic produced by Streptomyces griseus. Streptomycin consists of aminocyclitol (streptidine), 6-deoxyhexose (streptose), and N-methyl-L-glucosamine moieties, which are formed by independent biosynthetic pathways. All of the moieties are derived from D-glucose. The streptidine moiety is synthesized via myo-inositol, which is then oxidized at C-1 and transaminated to give scyllo-inosamine. After phosphorylation, the compound is transamidinated by arginine. The same procedure is repeated at the C-3 position. The streptose moiety is made from D-glucose via a dTDP-glucose pathway. The exact biosynthetic route for the N-methyl-L-glucosamine moiety is unknown, though the biosynthetic gene cluster have been proposed.

## dTDP-L-Rha biosynthesis, Glc-1P => dTDP-L-Rha (module M00793, complete in this genome)
(1) D-Glucose 1-phosphate => dTDP-glucose. dTTP + D-Glucose 1-phosphate <=> Diphosphate + dTDP-glucose (R02328, EC 2.7.7.24). Catalysed by glucose-1-phosphate thymidylyltransferase: rfbA (MYVALT_G_02020).
(2) dTDP-glucose => dTDP-4-oxo-6-deoxy-D-glucose. dTDP-glucose <=> dTDP-4-oxo-6-deoxy-D-glucose + H2O (R06513, EC 4.2.1.46). Catalysed by dTDP-glucose 4,6-dehydratase: rfbB2 (MYVALT_G_02010).
(3) dTDP-4-oxo-6-deoxy-D-glucose <=> dTDP-4-dehydro-beta-L-rhamnose (R06514, EC 5.1.3.13). Catalysed by dTDP-4-dehydrorhamnose 3,5-epimerase: rmlC (MYVALT_G_02030).
(4) dTDP-4-dehydro-beta-L-rhamnose => dTDP-L-rhamnose. dTDP-L-rhamnose + NADP+ <=> dTDP-4-dehydro-beta-L-rhamnose + NADPH + H+ (R02777, EC 1.1.1.133). Catalysed by dTDP-4-dehydrorhamnose reductase: rmlD (MYVALT_G_02040).

## Further reactions
- D-Glucose 1-phosphate <=> D-Glucose 6-phosphate (R08639, EC 5.4.2.2). Catalysed by phosphomannomutase / phosphoglucomutase: MYVALT_G_02110.
- 1D-myo-Inositol 3-phosphate => myo-Inositol. 1D-myo-Inositol 3-phosphate + H2O <=> myo-Inositol + Orthophosphate (R01187, EC 3.1.3.25). Catalysed by myo-inositol-1(or 4)-monophosphatase: suhB (MYVALT_F_02580).

## Modules complete in this genome
- dTDP-L-Rha biosynthesis, Glc-1P => dTDP-L-Rha (M00793)
